Metabolism of xenobiotics by cytochrome P450 - Oryx dammah (scimitar-horned oryx)
KEGG pathway oda00980
Organism: Oryx dammah (scimitar-horned oryx) (Eukaryotes > Animals > Mammals > Artiodactyla)
The steps and any description are KEGG's general ones. This genome's genes are matched to them by orthology.
Class: Metabolism > Xenobiotics biodegradation and metabolism

Reactions
  Naphthalene => (1S,2R)-Naphthalene 1,2-oxide + (1R,2S)-Naphthalene 1,2-oxide. Naphthalene + NADPH + Oxygen + H+ <=> (1R,2S)-Naphthalene 1,2-oxide + NADP+ + H2O (R07000, EC 1.14.14.1, 1.14.14.-). Catalysed by cytochrome P450 family 1 subfamily A1: 120875451; cytochrome P450 family 1 subfamily A2: 120875452; cytochrome P450 family 2 subfamily E1: 120873945; cytochrome P450 family 2 subfamily S1: 120872397.
  (1R,2S)-Naphthalene 1,2-oxide => (1R)-Hydroxy-(2R)-glutathionyl-1,2-dihydronaphthalene. (1R,2S)-Naphthalene 1,2-oxide + Glutathione <=> (1R)-Hydroxy-(2R)-glutathionyl-1,2-dihydronaphthalene (R07002, EC 2.5.1.18). Catalysed by glutathione S-transferase: 120852790, MGST3 (120855501), 120856724, 120856725, 120856726, MGST1 (120858903), 120859402, 120859403, 120859986, 120859988, 120870011, GSTA4 (120870012), 120870013, MGST2 (120870918), 120871293, 120871295, 120871296, 120873606, 120873607, GSTO2 (120873608); prostaglandin-H2 D-isomerase / glutathione transferase: HPGDS (120861926); glutathione S-transferase kappa 1: GSTK1 (120877699); glutathione S-transferase P: GSTP1 (120874784), 120874785.
  (1R,2S)-Naphthalene 1,2-oxide => 1,2-Dihydronaphthalene-1,2-diol. (1R,2S)-Naphthalene 1,2-oxide + H2O <=> 1,2-Dihydronaphthalene-1,2-diol (R07013, EC 3.3.2.9). Catalysed by microsomal epoxide hydrolase: EPHX1 (120880347).
  1,2-Dihydronaphthalene-1,2-diol => Naphthalene-1,2-diol. 1,2-Dihydronaphthalene-1,2-diol + NADP+ <=> Naphthalene-1,2-diol + NADPH + H+ (R07015, EC 1.3.1.20). Catalysed by dihydrodiol dehydrogenase / D-xylose 1-dehydrogenase (NADP): DHDH (120872168).
  (1S,2R)-Naphthalene 1,2-oxide => (1R)-Glutathionyl-(2R)-hydroxy-1,2-dihydronaphthalene. (1S,2R)-Naphthalene 1,2-oxide + Glutathione <=> (1R)-Glutathionyl-(2R)-hydroxy-1,2-dihydronaphthalene (R07003, EC 2.5.1.18). Catalysed by glutathione S-transferase: 120852790, MGST3, 120856724, 120856725, 120856726, MGST1, 120859402, 120859403, 120859986, 120859988, 120870011, GSTA4, 120870013, MGST2, 120871293, 120871295, 120871296, 120873606, 120873607, GSTO2; prostaglandin-H2 D-isomerase / glutathione transferase: HPGDS; glutathione S-transferase kappa 1: GSTK1; glutathione S-transferase P: GSTP1, 120874785.
  (1S,2R)-Naphthalene 1,2-oxide => (1S)-Hydroxy-(2S)-glutathionyl-1,2-dihydronaphthalene. (1S,2R)-Naphthalene 1,2-oxide + Glutathione <=> (1S)-Hydroxy-(2S)-glutathionyl-1,2-dihydronaphthalene (R07004, EC 2.5.1.18). Catalysed by glutathione S-transferase: 120852790, MGST3, 120856724, 120856725, 120856726, MGST1, 120859402, 120859403, 120859986, 120859988, 120870011, GSTA4, 120870013, MGST2, 120871293, 120871295, 120871296, 120873606, 120873607, GSTO2; prostaglandin-H2 D-isomerase / glutathione transferase: HPGDS; glutathione S-transferase kappa 1: GSTK1; glutathione S-transferase P: GSTP1, 120874785.
  (1S,2R)-Naphthalene 1,2-oxide => 1,2-Dihydronaphthalene-1,2-diol. (1S,2R)-Naphthalene 1,2-oxide + H2O <=> 1,2-Dihydronaphthalene-1,2-diol (R07014, EC 3.3.2.9). Catalysed by microsomal epoxide hydrolase: EPHX1.
  Naphthalene => (1S,2R)-Naphthalene 1,2-oxide + (1R,2S)-Naphthalene 1,2-oxide. Naphthalene + NADPH + Oxygen + H+ <=> (1S,2R)-Naphthalene 1,2-oxide + NADP+ + H2O (R07001, EC 1.14.14.1, 1.14.14.-). Catalysed by cytochrome P450 family 1 subfamily A1: 120875451; cytochrome P450 family 1 subfamily A2: 120875452; cytochrome P450 family 2 subfamily E1: 120873945; cytochrome P450 family 2 subfamily S1: 120872397.
  1-Nitronaphthalene => 1-Nitronaphthalene-5,6-oxide + 1-Nitronaphthalene-7,8-oxide. 1-Nitronaphthalene + NADPH + Oxygen + H+ <=> 1-Nitronaphthalene-7,8-oxide + NADP+ + H2O (R07021, EC 1.14.14.1, 1.14.14.-). Catalysed by cytochrome P450 family 1 subfamily A1: 120875451; cytochrome P450 family 1 subfamily A2: 120875452; cytochrome P450 family 2 subfamily E1: 120873945.
  1-Nitronaphthalene-7,8-oxide => 1-Nitro-7-hydroxy-8-glutathionyl-7,8-dihydronaphthalene. 1-Nitronaphthalene-7,8-oxide + Glutathione <=> 1-Nitro-7-hydroxy-8-glutathionyl-7,8-dihydronaphthalene (R07023, EC 2.5.1.18). Catalysed by glutathione S-transferase: 120852790, MGST3, 120856724, 120856725, 120856726, MGST1, 120859402, 120859403, 120859986, 120859988, 120870011, GSTA4, 120870013, MGST2, 120871293, 120871295, 120871296, 120873606, 120873607, GSTO2; prostaglandin-H2 D-isomerase / glutathione transferase: HPGDS; glutathione S-transferase kappa 1: GSTK1; glutathione S-transferase P: GSTP1, 120874785.
  1-Nitronaphthalene-7,8-oxide => 1-Nitro-7-glutathionyl-8-hydroxy-7,8-dihydronaphthalene. 1-Nitronaphthalene-7,8-oxide + Glutathione <=> 1-Nitro-7-glutathionyl-8-hydroxy-7,8-dihydronaphthalene (R07024, EC 2.5.1.18). Catalysed by glutathione S-transferase: 120852790, MGST3, 120856724, 120856725, 120856726, MGST1, 120859402, 120859403, 120859986, 120859988, 120870011, GSTA4, 120870013, MGST2, 120871293, 120871295, 120871296, 120873606, 120873607, GSTO2; prostaglandin-H2 D-isomerase / glutathione transferase: HPGDS; glutathione S-transferase kappa 1: GSTK1; glutathione S-transferase P: GSTP1, 120874785.
  1-Nitronaphthalene-5,6-oxide => 1-Nitro-5-hydroxy-6-glutathionyl-5,6-dihydronaphthalene. 1-Nitronaphthalene-5,6-oxide + Glutathione <=> 1-Nitro-5-hydroxy-6-glutathionyl-5,6-dihydronaphthalene (R07025, EC 2.5.1.18). Catalysed by glutathione S-transferase: 120852790, MGST3, 120856724, 120856725, 120856726, MGST1, 120859402, 120859403, 120859986, 120859988, 120870011, GSTA4, 120870013, MGST2, 120871293, 120871295, 120871296, 120873606, 120873607, GSTO2; prostaglandin-H2 D-isomerase / glutathione transferase: HPGDS; glutathione S-transferase kappa 1: GSTK1; glutathione S-transferase P: GSTP1, 120874785.
  1-Nitronaphthalene-5,6-oxide => 1-Nitro-5-glutathionyl-6-hydroxy-5,6-dihydronaphthalene. 1-Nitronaphthalene-5,6-oxide + Glutathione <=> 1-Nitro-5-glutathionyl-6-hydroxy-5,6-dihydronaphthalene (R07026, EC 2.5.1.18). Catalysed by glutathione S-transferase: 120852790, MGST3, 120856724, 120856725, 120856726, MGST1, 120859402, 120859403, 120859986, 120859988, 120870011, GSTA4, 120870013, MGST2, 120871293, 120871295, 120871296, 120873606, 120873607, GSTO2; prostaglandin-H2 D-isomerase / glutathione transferase: HPGDS; glutathione S-transferase kappa 1: GSTK1; glutathione S-transferase P: GSTP1, 120874785.
  1-Nitronaphthalene-5,6-oxide => 1-Nitro-5,6-dihydroxy-dihydronaphthalene. 1-Nitronaphthalene-5,6-oxide + H2O <=> 1-Nitro-5,6-dihydroxy-dihydronaphthalene (R07027, EC 3.3.2.9). Catalysed by microsomal epoxide hydrolase: EPHX1.
  1-Nitronaphthalene => 1-Nitronaphthalene-5,6-oxide + 1-Nitronaphthalene-7,8-oxide. 1-Nitronaphthalene + NADPH + Oxygen + H+ <=> 1-Nitronaphthalene-5,6-oxide + NADP+ + H2O (R07022, EC 1.14.14.1, 1.14.14.-). Catalysed by cytochrome P450 family 1 subfamily A1: 120875451; cytochrome P450 family 1 subfamily A2: 120875452; cytochrome P450 family 2 subfamily E1: 120873945.
  Bromobenzene => Bromobenzene-3,4-oxide. Bromobenzene + NADPH + Oxygen + H+ <=> Bromobenzene-3,4-oxide + NADP+ + H2O (R07066, EC 1.14.14.-). Catalysed by cytochrome P450 family 2 subfamily E1: 120873945.
  Bromobenzene-3,4-oxide => 3,4-Dihydro-3-hydroxy-4-S-glutathionyl bromobenzene. Bromobenzene-3,4-oxide + Glutathione <=> 3,4-Dihydro-3-hydroxy-4-S-glutathionyl bromobenzene (R07069, EC 2.5.1.18). Catalysed by glutathione S-transferase: 120852790, MGST3, 120856724, 120856725, 120856726, MGST1, 120859402, 120859403, 120859986, 120859988, 120870011, GSTA4, 120870013, MGST2, 120871293, 120871295, 120871296, 120873606, 120873607, GSTO2; prostaglandin-H2 D-isomerase / glutathione transferase: HPGDS; glutathione S-transferase kappa 1: GSTK1; glutathione S-transferase P: GSTP1, 120874785.
  Bromobenzene-3,4-oxide => Bromobenzene-3,4-dihydrodiol. Bromobenzene-3,4-oxide + H2O <=> Bromobenzene-3,4-dihydrodiol (R07071, EC 3.3.2.9). Catalysed by microsomal epoxide hydrolase: EPHX1.
  4-Bromophenol => 4-Bromophenol-2,3-epoxide. 4-Bromophenol + NADPH + Oxygen + H+ <=> 4-Bromophenol-2,3-epoxide + NADP+ + H2O (R07075, EC 1.14.14.-). Catalysed by cytochrome P450 family 2 subfamily E1: 120873945.
  Bromobenzene => Bromobenzene-2,3-oxide. Bromobenzene + NADPH + Oxygen + H+ <=> Bromobenzene-2,3-oxide + NADP+ + H2O (R07068, EC 1.14.14.-). Catalysed by cytochrome P450 family 2 subfamily E1: 120873945.
  Bromobenzene-2,3-oxide => 2,3-Dihydro-2-S-glutathionyl-3-hydroxy bromobenzene. Bromobenzene-2,3-oxide + Glutathione <=> 2,3-Dihydro-2-S-glutathionyl-3-hydroxy bromobenzene (R07070, EC 2.5.1.18). Catalysed by glutathione S-transferase: 120852790, MGST3, 120856724, 120856725, 120856726, MGST1, 120859402, 120859403, 120859986, 120859988, 120870011, GSTA4, 120870013, MGST2, 120871293, 120871295, 120871296, 120873606, 120873607, GSTO2; prostaglandin-H2 D-isomerase / glutathione transferase: HPGDS; glutathione S-transferase kappa 1: GSTK1; glutathione S-transferase P: GSTP1, 120874785.
  Bromobenzene-2,3-oxide => Bromobenzene-2,3-dihydrodiol. Bromobenzene-2,3-oxide + H2O <=> Bromobenzene-2,3-dihydrodiol (R07072, EC 3.3.2.9). Catalysed by microsomal epoxide hydrolase: EPHX1.
  Benzo[a]pyrene => Benzo[a]pyrene-4,5-oxide + Benzo[a]pyrene-9,10-oxide + Benzo[a]pyrene-7,8-oxide. Benzo[a]pyrene + NADPH + Oxygen + H+ <=> Benzo[a]pyrene-9,10-oxide + NADP+ + H2O (R07079, EC 1.14.14.1). Catalysed by cytochrome P450 family 1 subfamily A1: 120875451; cytochrome P450 family 1 subfamily B1: 120851684.
  Benzo[a]pyrene-7,8-oxide => Benzo[a]pyrene-7,8-dihydrodiol. Benzo[a]pyrene-7,8-oxide + H2O <=> Benzo[a]pyrene-7,8-dihydrodiol (R07082, EC 3.3.2.9). Catalysed by microsomal epoxide hydrolase: EPHX1.
  Benzo[a]pyrene-7,8-dihydrodiol => 7,8-Dihydro-7-hydroxy-8-S-glutathionyl-benzo[a]pyrene. Benzo[a]pyrene-7,8-dihydrodiol + Glutathione <=> 7,8-Dihydro-7-hydroxy-8-S-glutathionyl-benzo[a]pyrene + H2O (R07084, EC 2.5.1.18). Catalysed by glutathione S-transferase: 120852790, MGST3, 120856724, 120856725, 120856726, MGST1, 120859402, 120859403, 120859986, 120859988, 120870011, GSTA4, 120870013, MGST2, 120871293, 120871295, 120871296, 120873606, 120873607, GSTO2; prostaglandin-H2 D-isomerase / glutathione transferase: HPGDS; glutathione S-transferase kappa 1: GSTK1; glutathione S-transferase P: GSTP1, 120874785.
  Benzo[a]pyrene-7,8-dihydrodiol => Benzo[a]pyrene-7,8-dihydrodiol-9,10-oxide. Benzo[a]pyrene-7,8-dihydrodiol + NADPH + Oxygen + H+ <=> Benzo[a]pyrene-7,8-dihydrodiol-9,10-oxide + NADP+ + H2O (R07085, EC 1.14.14.1). Catalysed by cytochrome P450 family 1 subfamily A1: 120875451; cytochrome P450 family 1 subfamily B1: 120851684.
  9-Hydroxybenzo[a]pyrene => 9-Hydroxybenzo[a]pyrene-4,5-oxide. 9-Hydroxybenzo[a]pyrene + NADPH + Oxygen + H+ <=> 9-Hydroxybenzo[a]pyrene-4,5-oxide + NADP+ + H2O (R07087, EC 1.14.14.1). Catalysed by cytochrome P450 family 1 subfamily A1: 120875451; cytochrome P450 family 1 subfamily B1: 120851684.
  Benzo[a]pyrene-4,5-oxide => 4,5-Dihydro-4-hydroxy-5-S-glutathionyl-benzo[a]pyrene. Benzo[a]pyrene-4,5-oxide + Glutathione <=> 4,5-Dihydro-4-hydroxy-5-S-glutathionyl-benzo[a]pyrene (R07083, EC 2.5.1.18). Catalysed by glutathione S-transferase: 120852790, MGST3, 120856724, 120856725, 120856726, MGST1, 120859402, 120859403, 120859986, 120859988, 120870011, GSTA4, 120870013, MGST2, 120871293, 120871295, 120871296, 120873606, 120873607, GSTO2; prostaglandin-H2 D-isomerase / glutathione transferase: HPGDS; glutathione S-transferase kappa 1: GSTK1; glutathione S-transferase P: GSTP1, 120874785.
  Benzo[a]pyrene => Benzo[a]pyrene-4,5-oxide + Benzo[a]pyrene-9,10-oxide + Benzo[a]pyrene-7,8-oxide. Benzo[a]pyrene + NADPH + Oxygen + H+ <=> Benzo[a]pyrene-7,8-oxide + NADP+ + H2O (R07080, EC 1.14.14.1). Catalysed by cytochrome P450 family 1 subfamily A1: 120875451; cytochrome P450 family 1 subfamily B1: 120851684.
  Benzo[a]pyrene => Benzo[a]pyrene-4,5-oxide + Benzo[a]pyrene-9,10-oxide + Benzo[a]pyrene-7,8-oxide. Benzo[a]pyrene + NADPH + Oxygen + H+ <=> Benzo[a]pyrene-4,5-oxide + NADP+ + H2O (R07081, EC 1.14.14.1). Catalysed by cytochrome P450 family 1 subfamily A1: 120875451; cytochrome P450 family 1 subfamily B1: 120851684.
  1,1-Dichloroethylene => 2,2-Dichloroacetaldehyde. 1,1-Dichloroethylene + NADPH + Oxygen + H+ <=> 2,2-Dichloroacetaldehyde + NADP+ + H2O (R07088, EC 1.14.14.-). Catalysed by cytochrome P450 family 2 subfamily E1: 120873945.
  2,2-Dichloroacetaldehyde => S-(2,2-Dichloro-1-hydroxy)ethyl glutathione. 2,2-Dichloroacetaldehyde + Glutathione <=> S-(2,2-Dichloro-1-hydroxy)ethyl glutathione (R07091, EC 2.5.1.18). Catalysed by glutathione S-transferase: 120852790, MGST3, 120856724, 120856725, 120856726, MGST1, 120859402, 120859403, 120859986, 120859988, 120870011, GSTA4, 120870013, MGST2, 120871293, 120871295, 120871296, 120873606, 120873607, GSTO2; prostaglandin-H2 D-isomerase / glutathione transferase: HPGDS; glutathione S-transferase kappa 1: GSTK1; glutathione S-transferase P: GSTP1, 120874785.
  1,1-Dichloroethylene => 1,1-Dichloroethylene epoxide. 1,1-Dichloroethylene + NADPH + Oxygen + H+ <=> 1,1-Dichloroethylene epoxide + NADP+ + H2O (R07089, EC 1.14.14.-). Catalysed by cytochrome P450 family 2 subfamily E1: 120873945.
  1,1-Dichloroethylene epoxide => 2-(S-Glutathionyl)acetyl chloride. 1,1-Dichloroethylene epoxide + Glutathione <=> 2-(S-Glutathionyl)acetyl chloride + Hydrochloric acid (R07092, EC 2.5.1.18). Catalysed by glutathione S-transferase: 120852790, MGST3, 120856724, 120856725, 120856726, MGST1, 120859402, 120859403, 120859986, 120859988, 120870011, GSTA4, 120870013, MGST2, 120871293, 120871295, 120871296, 120873606, 120873607, GSTO2; prostaglandin-H2 D-isomerase / glutathione transferase: HPGDS; glutathione S-transferase kappa 1: GSTK1; glutathione S-transferase P: GSTP1, 120874785.
  2-(S-Glutathionyl)acetyl chloride => 2-(S-Glutathionyl)acetyl glutathione. 2-(S-Glutathionyl)acetyl chloride + Glutathione <=> 2-(S-Glutathionyl)acetyl glutathione + Hydrochloric acid (R07094, EC 2.5.1.18). Catalysed by glutathione S-transferase: 120852790, MGST3, 120856724, 120856725, 120856726, MGST1, 120859402, 120859403, 120859986, 120859988, 120870011, GSTA4, 120870013, MGST2, 120871293, 120871295, 120871296, 120873606, 120873607, GSTO2; prostaglandin-H2 D-isomerase / glutathione transferase: HPGDS; glutathione S-transferase kappa 1: GSTK1; glutathione S-transferase P: GSTP1, 120874785.
  1,1-Dichloroethylene => Chloroacetyl chloride. 1,1-Dichloroethylene + NADPH + Oxygen + H+ <=> Chloroacetyl chloride + NADP+ + H2O (R07090, EC 1.14.14.-). Catalysed by cytochrome P450 family 2 subfamily E1: 120873945.
  Chloroacetyl chloride => S-(2-Chloroacetyl)glutathione. Chloroacetyl chloride + Glutathione <=> S-(2-Chloroacetyl)glutathione + Hydrochloric acid (R07093, EC 2.5.1.18). Catalysed by glutathione S-transferase: 120852790, MGST3, 120856724, 120856725, 120856726, MGST1, 120859402, 120859403, 120859986, 120859988, 120870011, GSTA4, 120870013, MGST2, 120871293, 120871295, 120871296, 120873606, 120873607, GSTO2; prostaglandin-H2 D-isomerase / glutathione transferase: HPGDS; glutathione S-transferase kappa 1: GSTK1; glutathione S-transferase P: GSTP1, 120874785.
  Trichloroethene => TCE epoxide. Trichloroethene + NADPH + Oxygen + H+ <=> TCE epoxide + NADP+ + H2O (R07098, EC 1.14.14.1, 1.14.14.-). Catalysed by cytochrome P450 family 1 subfamily A1: 120875451; cytochrome P450 family 1 subfamily A2: 120875452; cytochrome P450 family 2 subfamily E1: 120873945.
  Trichloroethene <=> Chloral. Trichloroethene + NADPH + Oxygen + H+ <=> Chloral + NADP+ + H2O (R07099, EC 1.14.14.1, 1.14.14.-). Catalysed by cytochrome P450 family 1 subfamily A1: 120875451; cytochrome P450 family 1 subfamily A2: 120875452; cytochrome P450 family 2 subfamily E1: 120873945.
  Chloral hydrate => Trichloroacetate. Chloral hydrate + NAD+ <=> Trichloroacetate + NADH + H+ (R07104, EC 1.2.1.5). Catalysed by aldehyde dehydrogenase (NAD(P)+): ALDH3A1 (120867412), 120874789, ALDH3B1 (120874791).
  Chloral hydrate => Trichloroethanol. Chloral hydrate + NADH + H+ <=> Trichloroethanol + NAD+ + H2O (R07105, EC 1.1.1.1). Catalysed by S-(hydroxymethyl)glutathione dehydrogenase / alcohol dehydrogenase: 120861909; alcohol dehydrogenase 1/7: 120861902; alcohol dehydrogenase 6: 120861908; alcohol dehydrogenase 4: 120862284.
  Trichloroethanol <=> Trichloroethanol glucuronide. Trichloroethanol + UDP-glucuronate <=> Trichloroethanol glucuronide + UDP (R07106, EC 2.4.1.17). Catalysed by glucuronosyltransferase: 120856472, 120856473, 120856476, 120856614, 120859221, 120859222, 120859458, 120862191, 120862192, 120862194, 120862195, 120862196, 120862197, 120862203, 120862204, 120862205.
  Trichloroethanol => Trichloroacetate. Trichloroethanol + 2 NADPH + 2 Oxygen + 2 H+ <=> Trichloroacetate + 2 NADP+ + 3 H2O (R07107, EC 1.14.14.-). Catalysed by cytochrome P450 family 2 subfamily E1: 120873945.
  Trichloroethene => S-(1,2-Dichlorovinyl)glutathione. Trichloroethene + Glutathione <=> S-(1,2-Dichlorovinyl)glutathione + Hydrochloric acid (R07100, EC 2.5.1.18). Catalysed by glutathione S-transferase: 120852790, MGST3, 120856724, 120856725, 120856726, MGST1, 120859402, 120859403, 120859986, 120859988, 120870011, GSTA4, 120870013, MGST2, 120871293, 120871295, 120871296, 120873606, 120873607, GSTO2; prostaglandin-H2 D-isomerase / glutathione transferase: HPGDS; glutathione S-transferase kappa 1: GSTK1; glutathione S-transferase P: GSTP1, 120874785.
  1,2-Dibromoethane => 2-Bromoacetaldehyde. 1,2-Dibromoethane + NADPH + Oxygen + H+ <=> 2-Bromoacetaldehyde + NADP+ + H2O + Hydrobromic acid (R07112, EC 1.14.14.-). Catalysed by cytochrome P450 family 2 subfamily E1: 120873945.
  2-Bromoacetaldehyde => S-(Formylmethyl)glutathione. 2-Bromoacetaldehyde + Glutathione <=> S-(Formylmethyl)glutathione + Hydrobromic acid (R07116, EC 2.5.1.18). Catalysed by glutathione S-transferase: 120852790, MGST3, 120856724, 120856725, 120856726, MGST1, 120859402, 120859403, 120859986, 120859988, 120870011, GSTA4, 120870013, MGST2, 120871293, 120871295, 120871296, 120873606, 120873607, GSTO2; prostaglandin-H2 D-isomerase / glutathione transferase: HPGDS; glutathione S-transferase kappa 1: GSTK1; glutathione S-transferase P: GSTP1, 120874785.
  1,2-Dibromoethane => Glutathione episulfonium ion. 1,2-Dibromoethane + Glutathione + H+ <=> Glutathione episulfonium ion + 2 Hydrobromic acid (R07113, EC 2.5.1.18). Catalysed by glutathione S-transferase: 120852790, MGST3, 120856724, 120856725, 120856726, MGST1, 120859402, 120859403, 120859986, 120859988, 120870011, GSTA4, 120870013, MGST2, 120871293, 120871295, 120871296, 120873606, 120873607, GSTO2; prostaglandin-H2 D-isomerase / glutathione transferase: HPGDS; glutathione S-transferase kappa 1: GSTK1; glutathione S-transferase P: GSTP1, 120874785.
  Aflatoxin B1 => Aflatoxin M1. Aflatoxin B1 + Oxygen + NADPH + H+ <=> Aflatoxin M1 + H2O + NADP+ (R09405, EC 1.14.14.1). Catalysed by cytochrome P450 family 1 subfamily A2: 120875452.
  Aflatoxin B1 => Aflatoxin B1-endo-8,9-epoxide. Aflatoxin B1 + Oxygen + NADPH + H+ <=> Aflatoxin B1-endo-8,9-epoxide + H2O + NADP+ (R09407, EC 1.14.14.1). Catalysed by cytochrome P450 family 1 subfamily A2: 120875452.
  Aflatoxin B1 => Aflatoxin B1-exo-8,9-epoxide. Aflatoxin B1 + Oxygen + NADPH + H+ <=> Aflatoxin B1-exo-8,9-epoxide + H2O + NADP+ (R09408, EC 1.14.14.1). Catalysed by cytochrome P450 family 1 subfamily A2: 120875452.
  Aflatoxin B1-exo-8,9-epoxide => Aflatoxin B1exo-8,9-epoxide-GSH. Aflatoxin B1-exo-8,9-epoxide + Glutathione <=> Aflatoxin B1exo-8,9-epoxide-GSH (R09409, EC 2.5.1.18). Catalysed by glutathione S-transferase: 120852790, MGST3, 120856724, 120856725, 120856726, MGST1, 120859402, 120859403, 120859986, 120859988, 120870011, GSTA4, 120870013, MGST2, 120871293, 120871295, 120871296, 120873606, 120873607, GSTO2; prostaglandin-H2 D-isomerase / glutathione transferase: HPGDS; glutathione S-transferase kappa 1: GSTK1; glutathione S-transferase P: GSTP1, 120874785.
  Aflatoxin B1-exo-8,9-epoxide => Aflatoxin B1 diol. Aflatoxin B1-exo-8,9-epoxide + H2O <=> Aflatoxin B1 diol (R09410, EC 3.3.2.9). Catalysed by microsomal epoxide hydrolase: EPHX1.
  7,12-Dimethylbenz[a]anthracene => 1a,11b-Dihydro-4,9-dimethylbenz[a]anthra[3,4-b]oxirene. 7,12-Dimethylbenz[a]anthracene + Oxygen + NADPH + H+ <=> 1a,11b-Dihydro-4,9-dimethylbenz[a]anthra[3,4-b]oxirene + H2O + NADP+ (R09416, EC 1.14.14.1). Catalysed by cytochrome P450 family 1 subfamily B1: 120851684.
  1a,11b-Dihydro-4,9-dimethylbenz[a]anthra[3,4-b]oxirene => trans-3,4-Dihydro-3,4-dihydroxy-7,12-dimethylbenz[a]anthracene. 1a,11b-Dihydro-4,9-dimethylbenz[a]anthra[3,4-b]oxirene + H2O <=> trans-3,4-Dihydro-3,4-dihydroxy-7,12-dimethylbenz[a]anthracene (R09417, EC 3.3.2.9). Catalysed by microsomal epoxide hydrolase: EPHX1.
  trans-3,4-Dihydro-3,4-dihydroxy-7,12-dimethylbenz[a]anthracene => (1aalpha,2beta,3alpha,11calpha)-1a,2,3,11c-Tetrahydro-6,11-dimethylbenzo[6,7]phenanthro[3,4-b]oxirene-2,3-diol. trans-3,4-Dihydro-3,4-dihydroxy-7,12-dimethylbenz[a]anthracene + Oxygen + NADPH + H+ <=> (1aalpha,2beta,3alpha,11calpha)-1a,2,3,11c-Tetrahydro-6,11-dimethylbenzo[6,7]phenanthro[3,4-b]oxirene-2,3-diol + H2O + NADP+ (R09418, EC 1.14.14.1). Catalysed by cytochrome P450 family 1 subfamily A1: 120875451; cytochrome P450 family 1 subfamily B1: 120851684.
  4-(N-Nitrosomethylamino)-1-(3-pyridyl)-1-butanone => 4-(Methylnitrosamino)-1-(3-pyridyl)-1-butanol. 4-(N-Nitrosomethylamino)-1-(3-pyridyl)-1-butanone + NADPH + H+ <=> 4-(Methylnitrosamino)-1-(3-pyridyl)-1-butanol + NADP+ (R09420, EC 1.1.1.146, 1.1.1.184). Catalysed by carbonyl reductase 1: 120880850, 120880865, 120880873; carbonyl reductase 3: CBR3 (120880839); corticosteroid 11-beta-dehydrogenase isozyme 1: HSD11B1L (120864858), HSD11B1 (120880020).
  Links 4-(Methylnitrosamino)-1-(3-pyridyl)-1-butanol and 4-(Methylnitrosamino)-1-(3-pyridyl)-1-butanol glucuronide. 4-(Methylnitrosamino)-1-(3-pyridyl)-1-butanol + UDP-glucuronate <=> 4-(Methylnitrosamino)-1-(3-pyridyl)-1-butanol glucuronide + UDP (R09426, EC 2.4.1.17). Catalysed by glucuronosyltransferase: 120856472, 120856473, 120856476, 120856614, 120859221, 120859222, 120859458, 120862191, 120862192, 120862194, 120862195, 120862196, 120862197, 120862203, 120862204, 120862205.
  Links 4-(Methylnitrosamino)-1-(3-pyridyl)-1-butanol and NNAL-N-glucuronide. 4-(Methylnitrosamino)-1-(3-pyridyl)-1-butanol + UDP-glucuronate <=> NNAL-N-glucuronide + UDP (R09427, EC 2.4.1.17). Catalysed by glucuronosyltransferase: 120856472, 120856473, 120856476, 120856614, 120859221, 120859222, 120859458, 120862191, 120862192, 120862194, 120862195, 120862196, 120862197, 120862203, 120862204, 120862205.
  4-(N-Nitrosomethylamino)-1-(3-pyridyl)-1-butanone => 4-[(Hydroxymethyl)nitrosoamino]-1-(3-pyridinyl)-1-butanone. 4-(N-Nitrosomethylamino)-1-(3-pyridyl)-1-butanone + Oxygen + NADPH + H+ <=> 4-[(Hydroxymethyl)nitrosoamino]-1-(3-pyridinyl)-1-butanone + H2O + NADP+ (R09421, EC 1.14.14.-). Catalysed by cytochrome P450 family 2 subfamily E1: 120873945.
  4-(N-Nitrosomethylamino)-1-(3-pyridyl)-1-butanone => 4-Hydroxy-4-(methylnitrosoamino)-1-(3-pyridinyl)-1-butanone. 4-(N-Nitrosomethylamino)-1-(3-pyridyl)-1-butanone + Oxygen + NADPH + H+ <=> 4-Hydroxy-4-(methylnitrosoamino)-1-(3-pyridinyl)-1-butanone + H2O + NADP+ (R09423, EC 1.14.14.1). Catalysed by cytochrome P450 family 1 subfamily A1: 120875451.
  7-Hydroxymethyl-12-methylbenz[a]anthracene => 7-Hydroxymethyl-12-methylbenz[a]anthracene sulfate. 7-Hydroxymethyl-12-methylbenz[a]anthracene + 3'-Phosphoadenylyl sulfate <=> 7-Hydroxymethyl-12-methylbenz[a]anthracene sulfate + Adenosine 3',5'-bisphosphate (R09444, EC 2.8.2.14). Catalysed by bile-salt sulfotransferase: 120872213.
  7,12-Dimethylbenz[a]anthracene => 7,12-Dimethylbenz[a]anthracene 5,6-oxide. 7,12-Dimethylbenz[a]anthracene + Oxygen + NADPH + H+ <=> 7,12-Dimethylbenz[a]anthracene 5,6-oxide + H2O + NADP+ (R09442, EC 1.14.14.1). Catalysed by cytochrome P450 family 1 subfamily A1: 120875451; cytochrome P450 family 1 subfamily B1: 120851684.
  7,12-Dimethylbenz[a]anthracene 5,6-oxide => trans-5,6-Dihydro-5,6-dihydroxy-7,12-dimethylbenz[a]anthracene. 7,12-Dimethylbenz[a]anthracene 5,6-oxide + H2O <=> trans-5,6-Dihydro-5,6-dihydroxy-7,12-dimethylbenz[a]anthracene (R09443, EC 3.3.2.9). Catalysed by microsomal epoxide hydrolase: EPHX1.
